# Virion - Adenovirus - Molothrus ater (brown-headed cowbird)
KEGG pathway mate03267
Organism: Molothrus ater (brown-headed cowbird) (Eukaryotes > Animals > Birds > Passeriformes)
Projected from a reference pathway through KEGG orthologs, so not all of it need apply to this organism.
Only part of this genome's gene assignments is listed here.
Class: Genetic Information Processing > Information processing in viruses

[Genes]
* CD86 (118691138): CD86 antigen [K05413]
